Organism: Populus alba x Populus glandulosa

Ligands in cell-cell communication lists:
Pag.A01G002189.1.v3.1: listed by PlantPhoneDB; from orthologs
Pag.A04G000554.1.v3.1: listed by PlantPhoneDB; from orthologs
Pag.B01G001967.1.v3.1: listed by PlantPhoneDB; from orthologs
Pag.B04G000511.1.v3.1: listed by PlantPhoneDB; from orthologs

Receptor: Pag.A01G000284.1.v3.1